Pyridoxal 5'-phosphate biosynthesis in Trichophyton soudanense CBS 452.61

Class: Cofactor biosynthesis. Proteins placed by automatic annotation (unreviewed entries).

Member: pyridoxal 5'-phosphate synthase (glutamine hydrolyzing) (EC 4.3.3.6). Genes: H105_00641 (A0A022Y5P8)
  aldehydo-D-ribose 5-phosphate + D-glyceraldehyde 3-phosphate + L-glutamine = pyridoxal 5'-phosphate + L-glutamate + phosphate + 3 H2O + H(+) [RHEA:31507]
